L-ascorbate biosynthesis in Mycobacterium shinjukuense

Class: Cofactor biosynthesis. Proteins placed by automatic annotation (unreviewed entries).

Other members. Genes: MSHI_14240 (A0A7I7MMT2)
